Coenzyme A biosynthesis in Allofrancisella frigidaquae

Class: Cofactor biosynthesis. Proteins placed by automatic annotation (unreviewed entries).

Sub-pathway: CoA from (R)-pantothenate
Step 1 of 5: pantothenate kinase (EC 2.7.1.33). Genes: coaX (E3E15_06555, A0A6M3HY18)
  (R)-pantothenate + ATP = (R)-4'-phosphopantothenate + ADP + H(+) [RHEA:16373]
Step 3 of 5: phosphopantothenoylcysteine decarboxylase (EC 4.1.1.36); phosphopantothenate--cysteine ligase (CTP) (EC 6.3.2.5). Genes: coaBC (E3E15_03690, A0A6M3HTU9)
  N-[(R)-4-phosphopantothenoyl]-L-cysteine + H(+) = (R)-4'-phosphopantetheine + CO2 [RHEA:16793]
  (R)-4'-phosphopantothenate + L-cysteine + CTP = N-[(R)-4-phosphopantothenoyl]-L-cysteine + CMP + diphosphate + H(+) [RHEA:19397]
Step 4 of 5: pantetheine-phosphate adenylyltransferase (EC 2.7.7.3). Genes: coaD (E3E15_02590, A0A6M3HTB6)
  (R)-4'-phosphopantetheine + ATP + H(+) = 3'-dephospho-CoA + diphosphate [RHEA:19801]
Step 5 of 5: dephospho-CoA kinase (EC 2.7.1.24). Genes: coaE (E3E15_01315, A0A6M3HS21)
  3'-dephospho-CoA + ATP = ADP + CoA + H(+) [RHEA:18245]
